A KEGG organism pathway
Organism: Stenotrophomonas oahuensis (Prokaryotes > Bacteria > other Gammaproteobacteria > Stenotrophomonas)
Genes are placed on KEGG's reference pathway by orthology. The organism may not use every step.

Reactions:
- UDP-N-acetyl-alpha-D-glucosamine => UDP-N-acetyl-3-(1-carboxyvinyl)-D-glucosamine. Phosphoenolpyruvate + UDP-N-acetyl-alpha-D-glucosamine <=> UDP-N-acetyl-3-(1-carboxyvinyl)-D-glucosamine + Orthophosphate (R00660, EC 2.5.1.7). Catalysed by UDP-N-acetylglucosamine 1-carboxyvinyltransferase: murA (PDM29_12420).
- UDP-N-acetyl-3-(1-carboxyvinyl)-D-glucosamine => UDP-N-acetylmuramate. UDP-N-acetylmuramate + NAD+ <=> UDP-N-acetyl-3-(1-carboxyvinyl)-D-glucosamine + NADH + H+ (R03191, EC 1.3.1.98). Catalysed by UDP-N-acetylmuramate dehydrogenase: murB (PDM29_15785).
- UDP-N-acetylmuramate => UDP-N-acetylmuramoyl-L-alanine. ATP + UDP-N-acetylmuramate + L-Alanine <=> ADP + Orthophosphate + UDP-N-acetylmuramoyl-L-alanine (R03193, EC 6.3.2.8). Catalysed by UDP-N-acetylmuramate--alanine ligase: murC (PDM29_10785).
- UDP-N-acetylmuramoyl-L-alanyl-gamma-D-glutamyl-L-lysine + D-Alanyl-D-alanine => UDPMurNAc(oyl-L-Ala-D-gamma-Glu-L-Lys-D-Ala-D-Ala). ATP + UDP-N-acetylmuramoyl-L-alanyl-gamma-D-glutamyl-L-lysine + D-Alanyl-D-alanine <=> ADP + Orthophosphate + UDPMurNAc(oyl-L-Ala-D-gamma-Glu-L-Lys-D-Ala-D-Ala) (R04573, EC 6.3.2.10). Catalysed by UDP-N-acetylmuramoyl-tripeptide--D-alanyl-D-alanine ligase: murF (PDM29_10765).
- UDPMurNAc(oyl-L-Ala-D-gamma-Glu-L-Lys-D-Ala-D-Ala) + di-trans,poly-cis-Undecaprenyl phosphate => MurAc(oyl-L-Ala-D-gamma-Glu-L-Lys-D-Ala-D-Ala)-diphospho-undecaprenol. UDPMurNAc(oyl-L-Ala-D-gamma-Glu-L-Lys-D-Ala-D-Ala) + di-trans,poly-cis-Undecaprenyl phosphate <=> UMP + MurAc(oyl-L-Ala-D-gamma-Glu-L-Lys-D-Ala-D-Ala)-diphospho-undecaprenol (R05629, EC 2.7.8.13). Catalysed by phospho-N-acetylmuramoyl-pentapeptide-transferase: mraY (PDM29_10770).
- MurAc(oyl-L-Ala-D-gamma-Glu-L-Lys-D-Ala-D-Ala)-diphospho-undecaprenol => Undecaprenyl-diphospho-N-acetylmuramoyl-(N-acetylglucosamine)-L-alanyl-gamma-D-glutamyl-L-lysyl-D-alanyl-D-alanine. MurAc(oyl-L-Ala-D-gamma-Glu-L-Lys-D-Ala-D-Ala)-diphospho-undecaprenol + UDP-N-acetyl-alpha-D-glucosamine <=> Undecaprenyl-diphospho-N-acetylmuramoyl-(N-acetylglucosamine)-L-alanyl-gamma-D-glutamyl-L-lysyl-D-alanyl-D-alanine + UDP (R05662, EC 2.4.1.227). Catalysed by UDP-N-acetylglucosamine--N-acetylmuramyl-(pentapeptide) pyrophosphoryl-undecaprenol N-acetylglucosamine transferase: murG (PDM29_10780).
- UDP-N-acetylmuramoyl-L-alanyl-D-glutamate => UDP-N-acetylmuramoyl-L-alanyl-gamma-D-glutamyl-meso-2,6-diaminopimelate. ATP + UDP-N-acetylmuramoyl-L-alanyl-D-glutamate + meso-2,6-Diaminoheptanedioate <=> ADP + Orthophosphate + UDP-N-acetylmuramoyl-L-alanyl-gamma-D-glutamyl-meso-2,6-diaminopimelate (R02788, EC 6.3.2.13). Catalysed by UDP-N-acetylmuramoyl-L-alanyl-D-glutamate--2,6-diaminopimelate ligase: PDM29_10760.
- UDP-N-acetylmuramoyl-L-alanyl-gamma-D-glutamyl-meso-2,6-diaminopimelate + D-Alanyl-D-alanine => UDP-N-acetylmuramoyl-L-alanyl-D-glutamyl-6-carboxy-L-lysyl-D-alanyl-D-alanine. ATP + UDP-N-acetylmuramoyl-L-alanyl-gamma-D-glutamyl-meso-2,6-diaminopimelate + D-Alanyl-D-alanine <=> ADP + Orthophosphate + UDP-N-acetylmuramoyl-L-alanyl-D-glutamyl-6-carboxy-L-lysyl-D-alanyl-D-alanine (R04617, EC 6.3.2.10). Catalysed by UDP-N-acetylmuramoyl-tripeptide--D-alanyl-D-alanine ligase: murF.
- UDP-N-acetylmuramoyl-L-alanyl-D-glutamyl-6-carboxy-L-lysyl-D-alanyl-D-alanine + di-trans,poly-cis-Undecaprenyl phosphate => Undecaprenyl-diphospho-N-acetylmuramoyl-L-alanyl-D-glutamyl-meso-2,6-diaminopimeloyl-D-alanyl-D-alanine. UDP-N-acetylmuramoyl-L-alanyl-D-glutamyl-6-carboxy-L-lysyl-D-alanyl-D-alanine + di-trans,poly-cis-Undecaprenyl phosphate <=> UMP + Undecaprenyl-diphospho-N-acetylmuramoyl-L-alanyl-D-glutamyl-meso-2,6-diaminopimeloyl-D-alanyl-D-alanine (R05630, EC 2.7.8.13). Catalysed by phospho-N-acetylmuramoyl-pentapeptide-transferase: mraY.
- Undecaprenyl-diphospho-N-acetylmuramoyl-L-alanyl-D-glutamyl-meso-2,6-diaminopimeloyl-D-alanyl-D-alanine => Undecaprenyl-diphospho-N-acetylmuramoyl-(N-acetylglucosamine)-L-alanyl-D-glutamyl-meso-2,6-diaminopimeloyl-D-alanyl-D-alanine. Undecaprenyl-diphospho-N-acetylmuramoyl-L-alanyl-D-glutamyl-meso-2,6-diaminopimeloyl-D-alanyl-D-alanine + UDP-N-acetyl-alpha-D-glucosamine <=> Undecaprenyl-diphospho-N-acetylmuramoyl-(N-acetylglucosamine)-L-alanyl-D-glutamyl-meso-2,6-diaminopimeloyl-D-alanyl-D-alanine + UDP (R05032, EC 2.4.1.227). Catalysed by UDP-N-acetylglucosamine--N-acetylmuramyl-(pentapeptide) pyrophosphoryl-undecaprenol N-acetylglucosamine transferase: murG.
- UDP-N-acetylmuramoyl-L-alanine => UDP-N-acetyl-alpha-D-muramoyl-L-alanyl-L-glutamate. ATP + UDP-N-acetylmuramoyl-L-alanine + L-Glutamate <=> ADP + Orthophosphate + UDP-N-acetyl-alpha-D-muramoyl-L-alanyl-L-glutamate (R12272, EC 6.3.2.53). Catalysed by UDP-N-acetylmuramoyl-L-alanine---L-glutamate ligase: murD (PDM29_12655).
- UDP-N-acetyl-alpha-D-muramoyl-L-alanyl-L-glutamate => UDP-N-acetylmuramoyl-L-alanyl-D-glutamate. ATP + UDP-N-acetyl-alpha-D-muramoyl-L-alanyl-L-glutamate + H2O <=> AMP + Diphosphate + UDP-N-acetylmuramoyl-L-alanyl-D-glutamate (R12271, EC 5.1.1.23). Catalysed by UDP-N-acetyl-alpha-D-muramoyl-L-alanyl-L-glutamate epimerase: murL (PDM29_12650).
- UDP-N-acetyl-3-(1-carboxyvinyl)-D-glucosamine => UDP-N-acetylmuramate. UDP-N-acetylmuramate + NADP+ <=> UDP-N-acetyl-3-(1-carboxyvinyl)-D-glucosamine + NADPH + H+ (R03192, EC 1.3.1.98). Catalysed by UDP-N-acetylmuramate dehydrogenase: murB.
- D-Alanine <=> D-Alanyl-D-alanine. ATP + 2 D-Alanine <=> ADP + Orthophosphate + D-Alanyl-D-alanine (R01150, EC 6.3.2.4). Catalysed by D-alanine-D-alanine ligase: PDM29_10790, PDM29_13645.
- trans,trans-Farnesyl diphosphate => di-trans,poly-cis-Undecaprenyl diphosphate. trans,trans-Farnesyl diphosphate + 8 Isopentenyl diphosphate <=> di-trans,poly-cis-Undecaprenyl diphosphate + 8 Diphosphate (R06447, EC 2.5.1.31). Catalysed by undecaprenyl diphosphate synthase: uppS (PDM29_13875).
- di-trans,poly-cis-Undecaprenyl diphosphate => di-trans,poly-cis-Undecaprenyl phosphate. di-trans,poly-cis-Undecaprenyl diphosphate + H2O <=> di-trans,poly-cis-Undecaprenyl phosphate + Orthophosphate (R05627, EC 3.6.1.27). Catalysed by undecaprenyl-diphosphatase: PDM29_07780; undecaprenyl-diphosphatase: PDM29_11790.

Other genes on the map:
- mtgA (PDM29_02175): (GenBank) monofunctional biosynthetic peptidoglycan transglycosylase [K03814; EC 2.4.99.28]
- PDM29_03115: penicillin-binding protein 1A [K05366; EC 2.4.99.28, 3.4.16.4]
- mrcB (PDM29_02340): (GenBank) penicillin-binding protein 1B [K05365; EC 2.4.99.28, 3.4.16.4]
- pbpC (PDM29_02005): (GenBank) penicillin-binding protein 1C [K05367; EC 2.4.99.28]
- ftsW (PDM29_10775): (GenBank) putative lipid II flippase FtsW [K03588; EC 2.4.99.28]
- rodA (PDM29_04095): (GenBank) rod shape-determining protein RodA [K05837; EC 2.4.99.28]
- mrdA (PDM29_04100): (GenBank) penicillin-binding protein 2 [K05515; EC 3.4.16.4]
- PDM29_10755: penicillin-binding transpeptidase domain-containing protein [K03587; EC 3.4.16.4]
- PDM29_04080: D-alanyl-D-alanine carboxypeptidase [K07258; EC 3.4.16.4]
- PDM29_13125: D-alanyl-D-alanine carboxypeptidase family protein [K07260; EC 3.4.17.14]

The pathway described above: Peptidoglycan biosynthesis - Stenotrophomonas oahuensis
KEGG pathway sou00550
Class: Metabolism > Glycan biosynthesis and metabolism
